Organism: Nautilia profundicola AmH. Proteins placed by automatic annotation (unreviewed entries).

Member: UDP-glucose 4-epimerase (EC 5.1.3.2). Genes: galE (NAMH_1678, B9L6S0)
  UDP-alpha-D-glucose = UDP-alpha-D-galactose [RHEA:22168]

Pathway: galactose metabolism (carbohydrate metabolism) in Nautilia profundicola AmH.
